EMBL GEMs Pseudoalteromonas spongiae UST010723 006, a genome-scale metabolic model of Pseudoalteromonas spongiae UST010723 006: subsystems with one or two reactions
The model file names no subsystems; reactions are grouped by the subsystem or pathway that their identifiers have in BiGG, VMH, KEGG or MetaCyc, so a group may be only a fragment of its pathway.

Benzoate degradation
1. 3-oxoadipyl-CoA thiolase, EC 2.3.1.174
   CoA + 3-Oxoadipyl-CoA => Acetyl-CoA + Succinyl-CoA  (cytosol)

Fatty Acid Degradation
1. Acyl-CoA dehydrogenase (butanoyl-CoA), EC 1.3.99.2
   Crotonoyl-CoA + H+ + NADH => Butanoyl-CoA + NAD+  (cytosol)
   Genes: WP_010560111.1
2. Acyl-CoA dehydrogenase (hexanoyl-CoA), EC 1.3.1.44
   H+ + Trans-Hex-2-enoyl-CoA + NADH => Hexanoyl-CoA (n-C6:0CoA) + NAD+  (cytosol)
   Genes: WP_010560111.1 or WP_010560460.1

IMP Biosynthesis
1. Phosphoribosylaminoimidazole carboxylase, EC 4.1.1.21
   5-amino-1-(5-phospho-D-ribosyl)imidazole + CO2 <=> 5-amino-1-(5-phospho-D-ribosyl)imidazole-4-carboxylate + H+  (cytosol)
   Genes: WP_010560067.1 and WP_010560068.1

Glycerolipid metabolism
1. Alcohol dehydrogenase  glycerol  NADP, EC 1.1.1.72
   D-Glyceraldehyde + H+ + NADPH => Glycerol + NADP+  (cytosol)
   Genes: WP_010561805.1
2. D-Glyceraldehyde dehydrogenase, EC 1.2.1.3
   D-Glyceraldehyde + H2O + NAD+ => (R)-Glycerate + 2 H+ + NADH  (cytosol)
   Genes: WP_010561734.1

Phenylalanine, tyrosine and tryptophan biosynthesis
1. Anthranilate synthase 2, EC 4.1.3.27
   Chorismate + Ammonium => Anthranilate + H+ + H2O + Pyruvate  (cytosol)
   Genes: WP_010560339.1 and WP_010560340.1

Glycine, serine and threonine metabolism
1. Betaine-aldehyde dehydrogenase, EC 1.2.1.8
   Betaine aldehyde + H2O + NAD+ => Glycine betaine + 2 H+ + NADH  (cytosol)
   Genes: WP_010559397.1
2. SER AL, EC 4.3.1.19
   L-Serine => H+ + Pyruvate + Ammonia  (cytosol)
   Genes: WP_010561635.1

Alternate Carbon and Nitrogen source, Amines and Polyamines Metabolism
1. Betaine-aldehyde dehydrogenase, EC 1.2.1.8
   Betaine aldehyde + H2O + NADP+ => Glycine betaine + 2 H+ + NADPH  (cytosol)
   Genes: WP_010559397.1
2. CHOLINE-SULFATASE-RXN, EC 3.1.6.6
   H2O + Choline sulfate => Choline + H+ + Sulfate  (cytosol)
   Genes: WP_010559540.1

Aromatic Compound degradation
1. Benzoylsuccinyl-CoA thiolase
   CoA + 4 H+ + O-Succinylbenzoyl-CoA <=> Succinyl-CoA + Benzoyl-CoA  (cytosol)
2. Succinyl:benzoate CoA transferase
   4 H+ + Succinyl-CoA + Benzoate <=> Succinate + Benzoyl-CoA  (cytosol)

Other Amino Acid Metabolism
1. Choline dehydrogenase, EC 1.1.1.1
   Choline + NAD+ => Betaine aldehyde + H+ + NADH  (cytosol)
   Genes: WP_010558785.1 or WP_010559398.1
2. G glutamyltransferase, EC 2.3.2.2
   L-Alanine + Reduced glutathione => Cys-Gly + 5 L Glutamyl L alanine  (cytosol)
   Genes: WP_010560073.1 and WP_010561656.1

Folate biosynthesis
1. Dihydroneopterin aldolase
   Dihydroneopterin => Glycolaldehyde + 2 Amino 4 hydroxy 6 hydroxymethyl 7 8 dihydropteridine  (cytosol)
2. Dihydropteroate synthase
   4-Aminobenzoate + 2 Amino 4 hydroxy 6 hydroxymethyl 7 8 dihydropteridine => Dihydropteroate + H2O  (cytosol)
   Genes: WP_010560482.1

Riboflavin metabolism
1. GTP cyclohydrolase II
   GTP + 3 H2O => Formate + 2 H+ + Diphosphate + 2 5 Diamino 6 hydroxy 4 5 phosphoribosylamino pyrimidine  (cytosol)
   Genes: WP_010559595.1 or WP_010561688.1
2. Diaminohydroxyphosphoribosylaminopyrimidine deaminase
   H+ + H2O + 2 5 Diamino 6 hydroxy 4 5 phosphoribosylamino pyrimidine => 5-Amino-6-(5'-phosphoribosylamino)uracil + Ammonium  (cytosol)

Tetrahydrobiopterin
1. 6,7-dihydropteridine reductase, EC 1.5.1.34
   H+ + NADH + 6,7-Dihydrobiopterin => NAD+ + Tetrahydrobiopterin  (cytosol)
   Genes: WP_010559085.1

Valine, leucine and isoleucine degradation
1. 3-hydroxyacyl-CoA dehydratase (3-hydroxyisobutyryl-CoA) (mitochondria), EC 4.2.1.17
   H2O + 2-Methylprop-2-enoyl-CoA => (S)-3-Hydroxyisobutyryl-CoA  (cytosol)

Fructose and mannose metabolism
1. D Fructose 1 phosphate D glyceraldehyde 3 phosphate lyase, EC 4.1.2.13
   D-Fructose 1-phosphate <=> Dihydroxyacetone phosphate + D-Glyceraldehyde  (cytosol)
2. Mannose 1 phosphate guanylyltransferase, EC 2.7.7.13
   GTP + H+ + D-Mannose 1-phosphate => GDP-D-mannose + Diphosphate  (cytosol)
   Genes: WP_010560919.1

Energy Metabolism
1. Quinon:iron(III) oxidoreductase
   2 Fe3+ [extracellular space] + Ubiquinol [cytosol] => 2 Fe2+ [extracellular space] + 2 H+ [extracellular space] + Ubiquinone [cytosol]

Iron uptake and metabolism
1. Flavodoxin reductase (NADPH)
   2 Flavodoxin semi oxidized + NADPH => 2 Flavodoxin reduced + H+ + NADP+  (cytosol)
   Genes: (WP_010560165.1 and WP_010561180.1) or (WP_010560797.1 and WP_010561180.1)

Membrane Metabolism
1. GGLUCT2
   5 L Glutamyl L alanine => L-Alanine + 5-Oxoproline  (cytosol)

Calvin cycle/Pentose phosphate pathway
1. Glyoxalase I; Ni-dependent, EC 4.4.1.5
   (R)-S-Lactoylglutathione <=> Reduced glutathione + Methylglyoxal  (cytosol)
   Genes: WP_010559821.1

Glutathione metabolism
1. Glutathione peridoxase, EC 1.11.1.9
   2 Reduced glutathione + Hydrogen peroxide => Oxidized glutathione + 2 H2O  (cytosol)
   Genes: WP_010561381.1 or WP_010561405.1
2. 5-Oxoproline amidohydrolase (ATP-hydrolysing) (ir), EC 3.5.2.9
   ATP + 2 H2O + 5-Oxoproline => ADP + L-Glutamate + H+ + Phosphate  (cytosol)

Butanoate metabolism
1. HCO3 equilibration reaction, EC 4.2.1.1
   CO2 + H2O <=> H+ + Bicarbonate  (cytosol)
   Genes: WP_010561637.1 (can also be spontaneous)

Terpenoid backbone biosynthesis
1. Hydroxymethylglutaryl-CoA lyase, EC 4.1.3.4
   Hydroxymethylglutaryl CoA => Acetoacetate + Acetyl-CoA  (cytosol)
   Genes: WP_010560119.1

Citrate cycle (TCA cycle)
1. Isocitrate dehydrogenase (NAD), EC 1.1.1.41
   Isocitrate + NAD+ <=> 2-Oxoglutarate + CO2 + NADH  (cytosol)
   Genes: WP_010559151.1

Channel-type facilitator
1. Potassium transport out via proton antiport
   Potassium [cytosol] + H+ [extracellular space] => H+ [cytosol] + Potassium [extracellular space]
   Genes: WP_010559795.1 or WP_010559796.1 or WP_010559797.1 or WP_010559799.1 or WP_040642336.1

Starch and sucrose metabolism
1. Alpha glucosidase, EC 3.2.1.20
   H2O + Maltose => 2 D-Glucose  (cytosol)
   Genes: WP_010560271.1

Nucleotide Metabolism
1. 5-Methylcytosine aminohydrolase, EC 3.5.4.1
   H+ + H2O + 5-Methylcytosine <=> Ammonium + Thymine  (cytosol)
   Genes: WP_010562080.1

Polyprenyl Metabolism
1. 2C-methyl-D-erythritol 2,4 cyclodiphosphate dehydratase
   2-C-methyl-D-erythritol 2,4-cyclodiphosphate + H+ => 1-hydroxy-2-methyl-2-(E)-butenyl 4-diphosphate + H2O  (cytosol)
   Genes: WP_010560879.1

Propanoate metabolism
1. (S)-Methylmalonate semialdehyde:NAD+ oxidoreductase (CoA-propanoylating), EC 1.2.1.27
   CoA + NAD+ + (S)-Methylmalonate semialdehyde => CO2 + NADH + Propanoyl-CoA  (cytosol)
   Genes: WP_010560112.1

Other
1. Ammomnium proton dissociation
   H+ + Ammonia <=> Ammonium  (cytosol)
   Genes: none (spontaneous)

Biomass and maintenance functions
1. Nucleoside-triphosphatase (ATP), EC 3.6.4.9
   ATP + H2O => ADP + H+ + Phosphate  (cytosol)
   Genes: WP_010560483.1 or WP_010561088.1 or WP_010561886.1
2. ATP maintenance requirement, EC 3.6.1.15, 3.6.1.3, 3.6.1.5
   ATP + H2O => ADP + H+ + Phosphate  (cytosol)
   Genes: none (spontaneous)

Nitrite metabolism
1. NTRARz
   Nitrate + Reduced thioredoxin => H2O + Nitrite + Oxidized thioredoxin  (cytosol)
   Genes: WP_010560664.1

Central Metabolism
1. 3-oxoacid CoA-transferase (Succinyl-CoA: acetoacetate), EC 2.8.3.5
   Acetoacetate + Succinyl-CoA => Acetoacetyl-CoA + Succinate  (cytosol)
   Genes: WP_010560120.1 or WP_010560121.1 or (WP_010560120.1 and WP_010560121.1)

Homogentisate Pathway
1. L-Phenylalanine,tetrahydrobiopterin:oxygen oxidoreductase (4-hydroxylating) Phenylalanine, tyrosine and tryptophan biosynthesis EC:1.14.16.1
   O2 + L-Phenylalanine + Tetrahydrobiopterin => H2O + L-Tyrosine + 6,7-Dihydrobiopterin  (cytosol)
   Genes: WP_010559687.1

Respiration
1. Polyphosphate kinase
   ATP + Diphosphate => ADP + Inorganic triphosphate  (cytosol)
   Genes: WP_010559141.1
2. Polyphosphate kinase
   ATP + Phosphate => ADP + Diphosphate  (cytosol)
   Genes: WP_010559141.1

Oxidoreduction of electron transfer metabolites
1. Succinyl-coA reductase (NADPH), EC 1.2.1.76
   H+ + NADPH + Succinyl-CoA <=> CoA + NADP+ + Succinic semialdehyde  (cytosol)
   Genes: WP_010562072.1

SUC transport
1. Sucrose transport in via ABC transport
   ATP [cytosol] + H2O [cytosol] + Sucrose [extracellular space] => ADP [cytosol] + H+ [cytosol] + Phosphate [cytosol] + Sucrose [cytosol]

Phosphate and sulfur
1. Sulfite reductase  NADPH2, EC 1.8.1.2
   4 H+ + 3 NADPH + Sulfite => 3 H2O + Hydrogen sulfide + 3 NADP+  (cytosol)
   Genes: WP_010561323.1

Lipopolysaccharide biosynthesis
1. DTDP-4-dehydrorhamnose reductase, EC 1.1.1.133
   DTDP-L-rhamnose + NADP+ <=> DTDP-4-dehydro-6-deoxy-L-mannose + H+ + NADPH  (cytosol)

Cofactor and Prosthetic Group Metabolism
1. Hydrogen peroxide reductase (thioredoxin), EC 1.11.1.16
   Hydrogen peroxide + Reduced thioredoxin => 2 H2O + Oxidized thioredoxin  (cytosol)
   Genes: (WP_010559583.1 and WP_010562252.1) or (WP_010560332.1 and WP_010561660.1) or (WP_010560332.1 and WP_010562308.1)

Tryptophan metabolism
1. Tryptophan transaminase, EC 2.6.1.27
   2-Oxoglutarate + L-Tryptophan <=> L-Glutamate + Indolepyruvate  (cytosol)
   Genes: WP_010561551.1 or WP_084616505.1 or WP_084616512.1